Organism: Desulfobacter BMAN-1, genome GCA_028768525.1 (Thermodesulfobacteriota); 12 of 12 orthologous groups of one pathway present.

- ArgA, N-acetylglutamate synthase (COG1246; EC 2.3.1.1): HUN04_00465 (WDP88301.1, 449 aa), HUN04_08200 (WDP89696.1, 151 aa), HUN04_17540 (WDP91406.1, 138 aa), HUN04_18390 (WDP91563.1, 176 aa), HUN04_18965 (WDP91670.1, 167 aa), HUN04_19335 (WDP91742.1, 143 aa), HUN04_23120 (WDP92456.1, 159 aa), HUN04_24595 (WDP92727.1, 157 aa)
- ArgJ, Glutamate N-acetyltransferase (ornithine transacetylase) (COG1364; EC 2.3.1.1;EC 2.3.1.35): HUN04_00135 (WDP88240.1, 389 aa)
- ArgB, N-acetylglutamate kinase (COG0548; EC 2.7.2.8): HUN04_00465 (WDP88301.1, 449 aa), HUN04_02290 (WDP88630.1, 292 aa)
- ArgC, N-acetyl-gamma-glutamylphosphate reductase (COG0002; EC 1.2.1.38): HUN04_23740 (WDP92570.1, 316 aa)
- ArgD, Acetylornithine aminotransferase (COG0160; EC 2.6.1.11): HUN04_12275 (WDP90428.1, 389 aa), HUN04_21880 (WDP92226.1, 764 aa), HUN04_24415 (WDP92693.1, 466 aa)
- ArgD, Acetylornithine aminotransferase (COG4992; EC 2.6.1.11;EC 2.6.1.17): HUN04_02285 (WDP88629.1, 429 aa), HUN04_10775 (WDP90158.1, 402 aa), HUN04_16045 (WDP91125.1, 426 aa)
- ArgE, Acetylornithine deacetylase (COG0624; EC 3.5.1.16): HUN04_11985 (WDP90378.1, 495 aa), HUN04_18720 (WDP91623.1, 392 aa), HUN04_21555 (WDP92163.1, 380 aa), HUN04_26425 (WDP93060.1, 381 aa)
- CarA, Carbamoylphosphate synthase small subunit (COG0505; EC 6.3.5.5): HUN04_13360 (WDP90626.1, 380 aa)
- CarB, Carbamoylphosphate synthase large subunit (COG0458; EC 6.3.5.5): HUN04_13365 (WDP90627.1, 1076 aa), HUN04_18075 (WDP91502.1, 374 aa)
- ArgF, Ornithine carbamoyltransferase (COG0078; EC 2.1.3.3): HUN04_02280 (WDP88628.1, 307 aa)
- ArgG, Argininosuccinate synthase (COG0137; EC 6.3.4.5): HUN04_20915 (WDP92046.1, 408 aa)
- ArgH, Argininosuccinate lyase (COG0165; EC 4.3.2.1): HUN04_02275 (WDP88627.1, 459 aa)

Pathway or system: Arginine biosynthesis.
